Organism: Oryza sativa ssp. japonica
Source: MapMan bin assignment (PLAZA 5.0)

Genes assigned to this bin (1):
- LOC4344612 (tryptophan synthase beta chain 1)

MapMan bin: Amino acid metabolism > biosynthesis > shikimate family > tryptophan > tryptophan synthase heterodimer > subunit beta
Identifier: 4.1.5.3.5.2
Parent bin: Amino acid metabolism > biosynthesis > shikimate family > tryptophan > tryptophan synthase heterodimer
